FAD biosynthesis in Sulfuricurvum kujiense DSM 16994

Class: Cofactor biosynthesis. Proteins placed by automatic annotation (unreviewed entries).

Sub-pathway: FAD from FMN
Step 1 of 1: FAD synthase (EC 2.7.7.2); riboflavin kinase (EC 2.7.1.26). Genes: Sulku_0818 (E4U1W6)
  FMN + ATP + H(+) = FAD + diphosphate [RHEA:17237]
  riboflavin + ATP = FMN + ADP + H(+) [RHEA:14357]
